DNA replication - Methylocystis bryophila
KEGG pathway mbry03030
Organism: Methylocystis bryophila (Prokaryotes > Bacteria > Alphaproteobacteria > Methylocystis)
Genes are placed on KEGG's reference pathway by orthology. The organism may not use every step.
Class: Genetic Information Processing > Replication and repair

A complex network of interacting proteins and enzymes is required for DNA replication. Generally, DNA replication follows a multistep enzymatic pathway. At the DNA replication fork, a DNA helicase (DnaB or MCM complex) precedes the DNA synthetic machinery and unwinds the duplex parental DNA in cooperation with the SSB or RPA. On the leading strand, replication occurs continuously in a 5 to 3 direction, whereas on the lagging strand, DNA replication occurs discontinuously by synthesis and joining of short Okazaki fragments. In prokaryotes, the leading strand replication apparatus consists of a DNA polymerase (pol III core), a sliding clamp (beta), and a clamp loader (gamma delta complex). The DNA primase (DnaG) is needed to form RNA primers. Normally, during replication of the lagging-strand DNA template, an RNA primer is removed either by an RNase H or by the 5 to 3 exonuclease activity of DNA pol I, and the DNA ligase joins the Okazaki fragments. In eukaryotes, three DNA polymerases (alpha, delta, and epsilon) have been identified. DNA primase forms a permanent complex with DNA polymerase alpha. PCNA and RFC function as a clamp and a clamp loader. FEN 1 and RNase H1 remove the RNA from the Okazaki fragments and DNA ligase I joins the DNA.

Genes
* B1812_09880: DNA polymerase III subunit epsilon [K02342; EC 2.7.7.7]
* B1812_19845: DNA polymerase III subunit alpha [K02337; EC 2.7.7.7]
* B1812_00925: DNA polymerase III subunit gamma/tau [K02343; EC 2.7.7.7]
* B1812_21230: DNA polymerase III subunit delta' [K02341; EC 2.7.7.7]
* B1812_10540: DNA polymerase III subunit delta [K02340; EC 2.7.7.7]
* B1812_11870: DNA polymerase III subunit chi [K02339; EC 2.7.7.7]
* B1812_14235: DNA polymerase III subunit beta [K02338; EC 2.7.7.7]
* B1812_19580: replicative DNA helicase [K02314; EC 5.6.2.3]
* B1812_06905: DNA primase [K02316; EC 2.7.7.101]
* B1812_18275: single-stranded DNA-binding protein [K03111]
* B1812_22105: hypothetical protein [K03111]
* B1812_22115: single-stranded DNA-binding protein [K03111]
* B1812_05220: ribonuclease HI [K03469; EC 3.1.26.4]
* B1812_13525: ribonuclease HII [K03470; EC 3.1.26.4]
* B1812_19155: DNA polymerase I [K02335; EC 2.7.7.7]
* B1812_03590: DNA ligase (NAD(+)) LigA [K01972; EC 6.5.1.2]
